MapMan bin: Redox homeostasis > glutathione-based redox regulation > glutathione degradation > gamma-glutamyl cyclotransferase
Species: Selaginella moellendorffii
Database: MapMan bin assignment (PLAZA 5.0)
Identifier: 10.3.2.1
Parent bin: Redox homeostasis > glutathione-based redox regulation > glutathione degradation

Genes assigned to this bin (2):
- SMO147G0074
- SMO347G0205
